UMP biosynthesis via de novo pathway in Rahnella aquatilis CIP 78.65 = ATCC 33071

Class: Pyrimidine metabolism. Proteins placed by automatic annotation (unreviewed entries).

Sub-pathway: (S)-dihydroorotate from bicarbonate
Step 1 of 3: carbamoyl-phosphate synthase (glutamine-hydrolyzing) (EC 6.3.5.5); glutaminase (EC 3.5.1.2). Genes: carA (Rahaq2_3873, H2IRU8)
  hydrogencarbonate + L-glutamine + 2 ATP + H2O = carbamoyl phosphate + L-glutamate + 2 ADP + phosphate + 2 H(+) [RHEA:18633]
  L-glutamine + H2O = L-glutamate + NH4(+) [RHEA:15889]
Step 1 of 3: carbamoyl-phosphate synthase (glutamine-hydrolyzing) (EC 6.3.5.5); carbamoyl-phosphate synthase (ammonia) (EC 6.3.4.16). Genes: carB (Rahaq2_3872, H2IRU7)
  hydrogencarbonate + L-glutamine + 2 ATP + H2O = carbamoyl phosphate + L-glutamate + 2 ADP + phosphate + 2 H(+) [RHEA:18633]
  hydrogencarbonate + NH4(+) + 2 ATP = carbamoyl phosphate + 2 ADP + phosphate + 2 H(+) [RHEA:18029]
Step 2 of 3: aspartate carbamoyltransferase (EC 2.1.3.2). Genes: pyrB (Rahaq2_4007, H2ISS6)
  carbamoyl phosphate + L-aspartate = N-carbamoyl-L-aspartate + phosphate + H(+) [RHEA:20013]
Step 3 of 3: dihydroorotase (EC 3.5.2.3). Genes: pyrC (Rahaq2_2988, H2IUV6)
  (S)-dihydroorotate + H2O = N-carbamoyl-L-aspartate + H(+) [RHEA:24296]

Sub-pathway: orotate from (S)-dihydroorotate (quinone route)
Step 1 of 1: dihydroorotate dehydrogenase (quinone) (EC 1.3.5.2). Genes: pyrD (Rahaq2_1596, H2IS93)
  (S)-dihydroorotate + a quinone = orotate + a quinol [RHEA:30187]

Sub-pathway: UMP from orotate
Step 1 of 2: orotate phosphoribosyltransferase (EC 2.4.2.10). Genes: pyrE (Rahaq2_4482, H2IY94)
  orotidine 5'-phosphate + diphosphate = orotate + 5-phospho-alpha-D-ribose 1-diphosphate [RHEA:10380]
Step 2 of 2: orotidine-5'-phosphate decarboxylase (EC 4.1.1.23). Genes: pyrF (Rahaq2_2080, H2IX63)
  orotidine 5'-phosphate + H(+) = UMP + CO2 [RHEA:11596]
